Peptidoglycan degradation in Trabulsiella guamensis ATCC 49490

Class: Cell wall degradation. Proteins placed by automatic annotation (unreviewed entries).

Member. Genes: mpaA (GTGU_00701, A0A085AIK8)
  L-alanyl-gamma-D-glutamyl-meso-2,6-diaminopimelate + H2O = L-alanyl-D-glutamate + meso-2,6-diaminopimelate [RHEA:28398]
